Pathway: Selenocompound metabolism - Cajanus cajan (pigeon pea)
KEGG pathway ccaj00450
Organism: Cajanus cajan (pigeon pea) (Eukaryotes > Plants > Eudicots > Pea family)
The steps and any description are KEGG's general ones. This genome's genes are matched to them by orthology.
Class: Metabolism > Metabolism of other amino acids

Reactions:
- L-Selenocysteine => L-Alanine + Hydrogen selenide. L-Selenocysteine + Reduced acceptor <=> Hydrogen selenide + L-Alanine + Acceptor (R03599, EC 4.4.1.16). Catalysed by cysteine desulfurase / selenocysteine lyase: CPNIFS (109819316).
- Selenate => Adenylyl selenate. ATP + Selenate <=> Diphosphate + Adenylyl selenate (R04929, EC 2.7.7.4). Catalysed by 3'-phosphoadenosine 5'-phosphosulfate synthase: APS1 (109792375), 109814271.
- L-Selenocystathionine => Selenohomocysteine. L-Selenocystathionine + H2O <=> Selenohomocysteine + Ammonia + Pyruvate (R04941, EC 4.4.1.13). Catalysed by cysteine-S-conjugate beta-lyase: CBL (109815629).
- Selenohomocysteine => L-Selenomethionine. Selenohomocysteine + 5-Methyltetrahydropteroyltri-L-glutamate <=> L-Selenomethionine + Tetrahydropteroyltri-L-glutamate (R09365, EC 2.1.1.14). Catalysed by 5-methyltetrahydropteroyltriglutamate--homocysteine methyltransferase: 109805702, 109808534, 109819184.
- L-Selenomethionine => Methaneselenol. L-Selenomethionine + H2O <=> Methaneselenol + Ammonia + 2-Oxobutanoate (R04770, EC 4.4.1.11). Catalysed by methionine-gamma-lyase: 109790676, 109794388.
- L-Selenomethionine <=> Se-Methylselenomethionine. S-Adenosyl-L-methionine + L-Selenomethionine <=> S-Adenosyl-L-homocysteine + Se-Methylselenomethionine (R04772, EC 2.1.1.12). Catalysed by methionine S-methyltransferase: MMT (109803429).
- L-Selenomethionine => Selenomethionyl-tRNA(Met). ATP + L-Selenomethionine + tRNA(Met) <=> AMP + Diphosphate + Selenomethionyl-tRNA(Met) (R04773, EC 6.1.1.10). Catalysed by methionyl-tRNA synthetase: OVA1 (109794380), 109798781.
- Selenite => Hydrogen selenide. Hydrogen selenide + 3 NADP+ + 3 H2O <=> Selenite + 3 NADPH + 5 H+ (R03596, EC 1.8.1.9). Catalysed by thioredoxin reductase (NADPH): NTRC (109790143), 109791086, 109808541.
- Methylselenic acid => Methaneselenol. 2 NADPH + 2 H+ + Methylselenic acid <=> 2 NADP+ + 2 H2O + Methaneselenol (R09372, EC 1.8.1.9). Catalysed by thioredoxin reductase (NADPH): NTRC, 109791086, 109808541.
